4-aminobutanoate degradation in Niveomyces insectorum RCEF 264

Class: Amino-acid degradation. Proteins placed by automatic annotation (unreviewed entries).

Member: succinate-semialdehyde dehydrogenase (NAD(+)) (EC 1.2.1.24); succinate-semialdehyde dehydrogenase [NAD(P)(+)] (EC 1.2.1.16); succinate-semialdehyde dehydrogenase (NADP(+)) (EC 1.2.1.79). Genes: SPI_08478 (A0A167N072), SPI_03651 (A0A167W940), SPI_02430 (A0A167XZY2)
  succinate semialdehyde + NAD(+) + H2O = succinate + NADH + 2 H(+) [RHEA:13217]
  succinate semialdehyde + NADP(+) + H2O = succinate + NADPH + 2 H(+) [RHEA:13213]
